Tetrahydrofolate biosynthesis in Thermanaeromonas toyohensis ToBE

Class: Cofactor biosynthesis. Proteins placed by automatic annotation (unreviewed entries).

Sub-pathway: 2-amino-4-hydroxy-6-hydroxymethyl-7,8-dihydropteridine diphosphate from 7,8-dihydroneopterin triphosphate
Step 4 of 4: 2-amino-4-hydroxy-6-hydroxymethyldihydropteridine diphosphokinase (EC 2.7.6.3); dihydroneopterin aldolase (EC 4.1.2.25). Genes: SAMN00808754_2810 (A0A1W1W0T4)
  6-hydroxymethyl-7,8-dihydropterin + ATP = (7,8-dihydropterin-6-yl)methyl diphosphate + AMP + H(+) [RHEA:11412]
  7,8-dihydroneopterin = 6-hydroxymethyl-7,8-dihydropterin + glycolaldehyde [RHEA:10540]

Sub-pathway: 7,8-dihydrofolate from 2-amino-4-hydroxy-6-hydroxymethyl-7,8-dihydropteridine diphosphate and 4-aminobenzoate
Step 1 of 2: dihydropteroate synthase (EC 2.5.1.15). Genes: SAMN00808754_2811 (A0A1W1W183)
  (7,8-dihydropterin-6-yl)methyl diphosphate + 4-aminobenzoate = 7,8-dihydropteroate + diphosphate [RHEA:19949]
